One subsystem of EMBL GEMs Brevundimonas viscosa CGMCC 1 10683, a genome-scale metabolic model of Brevundimonas viscosa CGMCC 1 10683: 6 reactions and 7 genes.
The model file names no subsystems; reactions are grouped by the subsystem or pathway that their identifiers have in BiGG, VMH, KEGG or MetaCyc, so a group may be only a fragment of its pathway.

reaction | equation | compartment | EC | gene rule | PMID
Isocitrate lyase | Isocitrate → Glyoxylate + Succinate | cytosol | 4.1.3.1 | WP_092311692.1 | -
Malate synthase | Acetyl-CoA + Glyoxylate + H2O → CoA + H+ + L-Malate | cytosol | 2.3.3.9 | WP_092311576.1 | -
Malic enzyme (NADP) | L-Malate + NADP+ → CO2 + NADPH + Pyruvate | cytosol | 1.1.1.40 | WP_092306667.1 | -
Inorganic diphosphatase | H2O + Diphosphate → H+ + 2 Phosphate | cytosol | 3.6.1.1 | WP_092306436.1 or WP_092308124.1 or WP_092311811.1 | -
Inorganic triphosphatase | H2O + Inorganic triphosphate → H+ + Phosphate + Diphosphate | cytosol | 3.6.1.25 | WP_092308124.1 or WP_092311811.1 | -
Phosphoenolpyruvate carboxykinase | ATP + Oxaloacetate → ADP + CO2 + Phosphoenolpyruvate | cytosol | 4.1.1.49 | WP_092310686.1 | -

Genes: WP_092311692.1, WP_092311576.1, WP_092306667.1, WP_092306436.1, WP_092308124.1, WP_092311811.1, WP_092310686.1

Subsystem: Anaplerotic Reactions